Organism: Fusarium duplospermum. Proteins placed by automatic annotation (unreviewed entries).

Sub-pathway: nicotinate D-ribonucleotide from nicotinate
Step 1 of 1: nicotinate phosphoribosyltransferase (EC 6.3.4.21). Genes: CEP54_009171 (A0A428PRW0)
  5-phospho-alpha-D-ribose 1-diphosphate + nicotinate + ATP + H2O = nicotinate beta-D-ribonucleotide + ADP + phosphate + diphosphate [RHEA:36163]

Sub-pathway: quinolinate from L-kynurenine
Step 1 of 3: kynurenine 3-monooxygenase (EC 1.14.13.9). Genes: BNA4 (CEP54_010748, A0A428PI64)
  L-kynurenine + NADPH + O2 + H(+) = 3-hydroxy-L-kynurenine + NADP(+) + H2O [RHEA:20545]
Step 2 of 3: kynureninase (EC 3.7.1.3). Genes: BNA5 (CEP54_011501, A0A428PE89)
  L-kynurenine + H2O = anthranilate + L-alanine + H(+) [RHEA:16813]
  3-hydroxy-L-kynurenine + H2O = 3-hydroxyanthranilate + L-alanine + H(+) [RHEA:25143]
Step 2 of 3: kynureninase (EC 3.7.1.3). Genes: BNA5 (CEP54_013634, A0A428P1K3)
  3-hydroxy-L-kynurenine + H2O = 3-hydroxyanthranilate + L-alanine + H(+) [RHEA:25143]
  L-kynurenine + H2O = anthranilate + L-alanine + H(+) [RHEA:16813]
Step 3 of 3: 3-hydroxyanthranilate 3,4-dioxygenase (EC 1.13.11.6). Genes: BNA1 (CEP54_000743, A0A428R5B0)
  3-hydroxyanthranilate + O2 = (2Z,4Z)-2-amino-3-carboxymuconate 6-semialdehyde [RHEA:17953]

Sub-pathway: nicotinate D-ribonucleotide from quinolinate
Step 1 of 1: nicotinate-nucleotide diphosphorylase (carboxylating) (EC 2.4.2.19). Genes: CEP54_003096 (A0A428QR91)
  nicotinate beta-D-ribonucleotide + CO2 + diphosphate = quinolinate + 5-phospho-alpha-D-ribose 1-diphosphate + 2 H(+) [RHEA:12733]

Sub-pathway: deamido-NAD(+) from nicotinate D-ribonucleotide
Step 1 of 1: nicotinate-nucleotide adenylyltransferase (EC 2.7.7.18); nicotinamide-nucleotide adenylyltransferase (EC 2.7.7.1). Genes: CEP54_002421 (A0A428QVL9)
  nicotinate beta-D-ribonucleotide + ATP + H(+) = deamido-NAD(+) + diphosphate [RHEA:22860]
  beta-nicotinamide D-ribonucleotide + ATP + H(+) = diphosphate + NAD(+) [RHEA:21360]

Sub-pathway: NAD(+) from deamido-NAD(+) (L-Gln route)
Step 1 of 1: NAD(+) synthase (glutamine-hydrolyzing) (EC 6.3.5.1). Genes: CEP54_012863 (A0A428P6A5)
  deamido-NAD(+) + L-glutamine + ATP + H2O = L-glutamate + AMP + diphosphate + NAD(+) + H(+) [RHEA:24384]

Pathway: NAD(+) biosynthesis (cofactor biosynthesis) in Fusarium duplospermum.
